Organism: Trichosporon asahii var. asahii CBS 8904. Proteins placed by automatic annotation (unreviewed entries).

Sub-pathway: (R,R)-butane-2,3-diol from pyruvate
Step 2 of 3: acetolactate decarboxylase (EC 4.1.1.5). Genes: A1Q2_05445 (K1VU67)
  (2S)-2-acetolactate + H(+) = (R)-acetoin + CO2 [RHEA:21580]

Pathway: (R,R)-butane-2,3-diol biosynthesis (polyol metabolism) in Trichosporon asahii var. asahii CBS 8904.
